Metabolic network maranas_iVS941_2 of Methanosarcina acetivorans (strain ATCC 35395 / DSM 2834 / JCM 12185 / C2A): one group of reactions.

- MTSPC (MTSPC): 5-Formyl-5,6,7,8-tetrahydromethanopterin <=> 2 H(+) + 5,10-methenyl-5,6,7,8-tetrahydromethanopterin + H2O [cytoplasm]
- Guanine deaminase (GUAD): H(+) + guanine + H2O => xanthine + NH4(+) [cytoplasm]
- Phosphoribosyl-AMP cyclohydrolase (PRAMPC): 1-(5-Phosphoribosyl)-AMP + H2O => 1-(5-phospho-beta-D-ribosyl)-5-[(5-phospho-beta-D-ribosylamino)methylideneamino]imidazole-4-carboxamide + 3 H(+) [cytoplasm]
- taurocholate amidohydrolase (R02797): taurocholate + H2O <=> cholate + taurine [cytoplasm]
- beta-lactamhydrolase (R03743): beta-Lactam + H2O <=> Substituted beta-amino acid [cytoplasm]
- Adenine deaminase (ADD): adenine + H(+) + H2O => NH4(+) + hypoxanthine [cytoplasm]
- MNXR85327 (ADOCBIAH): adenosylcob(III)inamide + H2O => (R)-1-aminopropan-2-ol + adenosylcob(III)yrate [cytoplasm]
- DCMP deaminase (DCMPDA): H(+) + dCMP + H2O <=> dUMP + NH4(+) [cytoplasm]
- DCTP deaminase (DCTPD): H(+) + dCTP + H2O => dUTP + NH4(+) [cytoplasm]
- IMP cyclohydrolase (IMPC): IMP + H2O <=> 5-formamido-1-(5-phospho-D-ribosyl)imidazole-4-carboxamide [cytoplasm]
- Methenyltetrahydrofolate cyclohydrolase (MTHFC): (6R)-10-formyltetrahydrofolate + H(+) <=> (6R)-5,10-methenyltetrahydrofolate + H2O [cytoplasm]
- Cytosine deaminase (CSND/R00974): uracil + NH4(+) <=> H(+) + cytosine + H2O [cytoplasm]
- GTP 7,8-8,9-dihydrolase (R00424): GTP + H2O <=> 7,8-dihydroneopterin 3'-triphosphate + H(+) + formate [cytoplasm]
- Dihydropyrimidinase (dihydrothymine) (DHPM2): 5,6-dihydrothymine + H2O => (R)-3-Ureidoisobutyrate [cytoplasm]
- Agmatinase (AGMT): agmatine + H2O => urea + putrescine [cytoplasm]
- Dihydropyrimidinase (5,6-dihydrouracil) (DHPM1): 5,6-dihydrouracil + H2O => H(+) + 3-(carbamoylamino)propanoate [cytoplasm]

Group: Hydrolases: acting on carbon-nitrogen bonds, other than peptide bonds (EC 3.5)
